Synechococcus sp. WH 7803

Carbohydrate-active enzymes of this genome, by CAZy family (locus or protein name [GenBank protein]).
Taxonomy ID: 32051
Lineage: cellular organisms; Bacteria; Bacillati; Cyanobacteriota/Melainabacteria group; Cyanobacteriota; Cyanophyceae; Synechococcales; Synechococcaceae; Synechococcus; unclassified Synechococcus
Glycoside Hydrolases (GH) in 17 proteins; GlycosylTransferases (GT) in 44 proteins; Carbohydrate Esterases (CE) in 2 proteins; Carbohydrate-Binding Modules (CBM) in 6 proteins

GH3 (1): SynWH7803_2219 (fragment) [CAK24645.1]
GH13 (3): SynWH7803_2474 [CAK24900.1]; SynWH7803_0545 [CAK22971.1]; SynWH7803_0548 [CAK22974.1]
GH23 (1): SynWH7803_0326 [CAK22752.1]
GH38 (1): SynWH7803_0311 [CAK22737.1]
GH57 (1): SynWH7803_1587 [CAK24013.1]
GH77 (1): SynWH7803_1549 (possible fragment) [CAK23975.1]
GH100 (1): SynWH7803_0536 [CAK22962.1]
GH104 (2): SynWH7803_1201 [CAK23627.1]; SynWH7803_0779 [CAK23205.1]
GH116 (1): SynWH7803_1695 [CAK24121.1]
GHnc (2): SynWH7803_1404 [CAK23830.1]; SynWH7803_0729 [CAK23155.1]
GT2 (10): SynWH7803_0061 [CAK22487.1]; SynWH7803_2220 [CAK24646.1]; SynWH7803_0140 [CAK22566.1]; SynWH7803_0193 [CAK22619.1]; SynWH7803_1330 [CAK23756.1]; SynWH7803_0218 [CAK22644.1]; SynWH7803_0936 [CAK23362.1]; SynWH7803_0399 [CAK22825.1]; SynWH7803_0699 [CAK23125.1]; SynWH7803_0563 [CAK22989.1]
GT4 (15): SynWH7803_2527 [CAK24953.1]; SynWH7803_0052 [CAK22478.1]; SynWH7803_0115 [CAK22541.1]; SynWH7803_0119 [CAK22545.1]; SynWH7803_0121 [CAK22547.1]; SynWH7803_0130 [CAK22556.1]; SynWH7803_0135 [CAK22561.1]; SynWH7803_0138 [CAK22564.1]; SynWH7803_0139 [CAK22565.1]; SynWH7803_0222 [CAK22648.1]; SynWH7803_0224 [CAK22650.1]; SynWH7803_0225 [CAK22651.1]; SynWH7803_0226 [CAK22652.1]; SynWH7803_0227 [CAK22653.1]; SynWH7803_0574 [CAK23000.1]
GT4+GT83 (1): SynWH7803_1893 [CAK24319.1]
GT5 (1): SynWH7803_1026 [CAK23452.1]
GT9 (2): SynWH7803_0131 [CAK22557.1]; SynWH7803_1859 [CAK24285.1]
GT19 (1): SynWH7803_1955 [CAK24381.1]
GT20 (1): SynWH7803_1235 [CAK23661.1]
GT26 (1): SynWH7803_0286 [CAK22712.1]
GT28 (1): SynWH7803_2361 [CAK24787.1]
GT35 (1): SynWH7803_0208 [CAK22634.1]
GT41 (2): SynWH7803_0124 [CAK22550.1]; SynWH7803_0125 [CAK22551.1]
GT51 (2): SynWH7803_1777 [CAK24203.1]; SynWH7803_1341 [CAK23767.1]
GT81 (1): SynWH7803_2475 [CAK24901.1]
GT119 (2): SynWH7803_0459 (RodA) [CAK22885.1]; SynWH7803_2029 (FtsW) [CAK24455.1]
GT121 (1): SynWH7803_0330 (IctB) [CAK22756.1]
GTnc (1): SynWH7803_2127 [CAK24553.1]
CE9 (1): SynWH7803_2305 [CAK24731.1]
CE11 (1): SynWH7803_1958 [CAK24384.1]
CBM2 (1): SynWH7803_2069 [CAK24495.1]
CBM2+CBM2 (1): SynWH7803_2345 [CAK24771.1]
CBM2+CBM2+GH18 (1): SynWH7803_2068 [CAK24494.1]
CBM48+GH13 (2): SynWH7803_1930 [CAK24356.1]; SynWH7803_0756 [CAK23182.1]
CBM50+CBM50+CBM50 (1): SynWH7803_0543 [CAK22969.1]